Cell wall biosynthesis in Lactobacillus animalis ERR2221280
Subsystem of AGORA2 Lactobacillus animalis ERR2221280, a genome-scale metabolic model of Lactobacillus animalis ERR2221280, version 2.01. It holds 55 reactions and 22 genes.
Reactions are grouped by the subsystem they have in other AGORA2 strains.

1. CDP-glycerol polyglycerophosphate glycerophosphotransferase
   N-Acetyl-beta-D-mannosaminyl-1,4-N-acetyl-D- glucosaminyldiphosphoundecaprenol + 45 CDPglycerol <=> 45 CMP + 45 H+ + Prenol-45n teichoic acid  (cytoplasm)

2. D-alanine-polyphosphoribitol ligase
   45 D-alanine + 45 ATP + Prenol-45n teichoic acid => 45 AMP + 45 H2O + 45 Diphosphate + Prenol-45n teichoic acid-alanine substituted  (cytoplasm)
   Genes: ERR2221280.contigs.RAST.CDS.890 and ERR2221280.contigs.RAST.CDS.891 and ERR2221280.contigs.RAST.CDS.892 and ERR2221280.contigs.RAST.CDS.893

3. Teichoic acid D-alanine substituted export
   Peptidoglycan polymer (n-1 subunits) + Prenol-45n teichoic acid-alanine substituted <=> glycerol teichoic acid (n=45), linked, D-ala substituted + Undecaprenyl phosphate  (cytoplasm)
   Genes: unknown gene and ERR2221280.contigs.RAST.CDS.431

4. UDP-N-acetylglucosamine:undecaprenylphosphate N-acetylglucosamine -1-phosphate transferase, EC 2.7.8.33
   UDP-N-acetyl-alpha-D-glucosamine(2-) + Undecaprenyl phosphate => UMP + Undecaprenyl diphospho N-acetyl-glucosamine  (cytoplasm)
   Genes: ERR2221280.contigs.RAST.CDS.1684

5. Minor teichoic acid synthesis (n=30)
   H2O + 30 UDP-N-acetyl-D-galactosamine(2-) + 30 UDPglucose <=> minor teichoic acid (acetylgalactosamine glucose phosphate, n=30) + 30 UDP + 30 UMP  (cytoplasm)

6. phospho-N-acetylmuramoyl-pentapeptide-transferase (gamma-glutamate), EC 2.7.8.13
   UDP-N-acetylmuramoyl-L-alanyl-gamma-D-glutamyl-L-lysyl-D-alanyl-D-alanine + Undecaprenyl phosphate => Undecaprenyl-diphospho-N-acetylmuramoyl-L-alanyl-gamma-D-glutamyl-L-lysyl-D-alanyl-D-alanine + UMP  (cytoplasm)
   Genes: ERR2221280.contigs.RAST.CDS.546

7. UDP-N-acetylglucosamine-N-acetylmuramyl-(pentapeptide)pyrophosphoryl-undecaprenol N-acetylglucosamine transferase, EC 2.4.1.227
   Undecaprenyl-diphospho-N-acetylmuramoyl-L-alanyl-gamma-D-glutamyl-L-lysyl-D-alanyl-D-alanine + UDP-N-acetyl-alpha-D-glucosamine(2-) => H+ + Undecaprenyl-diphospho-N-acetylmuramoyl-(N-acetylglucosamine)-L-alanyl-gamma-D-glutamyl-L-lysyl-D-alanyl-D-alanine + UDP  (cytoplasm)
   Genes: ERR2221280.contigs.RAST.CDS.548

8. glutamine synthetase (uaaGgla), EC 6.3.1.2
   ATP + Ammonium + Undecaprenyl-diphospho-N-acetylmuramoyl-(N-acetylglucosamine)-L-alanyl-gamma-D-glutamyl-L-lysyl-D-alanyl-D-alanine => ADP + H+ + phosphate + Undecaprenyl-diphospho-N-acetylmuramoyl-(N-acetylglucosamine)-L-alanyl-D-isoglutaminyl-L-lysyl-D-alanyl-D-alanine  (cytoplasm)
   Genes: ERR2221280.contigs.RAST.CDS.875

9. phospho-N-acetylmuramoyl-pentapeptide-transferase (meso-2,6-diaminopimelate), EC 2.7.8.13
   Undecaprenyl phosphate + UDP-N-acetylmuramoyl-L-alanyl-D-glutamyl-meso-2,6-diaminopimeloyl-D-alanyl-D-alanine => Undecaprenyl-diphospho-N-acetylmuramoyl-L-alanyl-D-glutamyl-meso-2,6-diaminopimeloyl-D-alanyl-D-alanine + UMP  (cytoplasm)
   Genes: ERR2221280.contigs.RAST.CDS.546

10. UDP-N-acetylglucosamine-N-acetylmuramyl-(pentapeptide)pyrophosphoryl-undecaprenol N-acetylglucosamine transferase, EC 2.4.1.227
   UDP-N-acetyl-alpha-D-glucosamine(2-) + Undecaprenyl-diphospho-N-acetylmuramoyl-L-alanyl-D-glutamyl-meso-2,6-diaminopimeloyl-D-alanyl-D-alanine => H+ + Undecaprenyl-diphospho-N-acetylmuramoyl-(N-acetylglucosamine)-L-ala-D-glu-meso-2,6-diaminopimeloyl-D-ala-D-ala + UDP  (cytoplasm)
   Genes: ERR2221280.contigs.RAST.CDS.548

11. glutamine synthetase (uaagmda), EC 6.3.1.2
   ATP + Ammonium + Undecaprenyl-diphospho-N-acetylmuramoyl-(N-acetylglucosamine)-L-ala-D-glu-meso-2,6-diaminopimeloyl-D-ala-D-ala => ADP + H+ + phosphate + Undecaprenyl-diphospho-N-acetylmuramoyl-(N-acetylglucosamine)-L-alanyl-D-glutaminyl-meso-2,6-diaminopimeloyl-D-alanyl-D-alanine  (cytoplasm)
   Genes: ERR2221280.contigs.RAST.CDS.875

12. Peptidoglycan subunit synthesis
   Peptidoglycan polymer (n-1 subunits) + H+ + Undecaprenyl-diphospho-N-acetylmuramoyl-(N-acetylglucosamine)-L-ala-D-glu-meso-2,6-diaminopimeloyl-D-ala-D-ala => Peptidoglycan polymer (n subunits) + CO2 + Undecaprenyl diphosphate  (cytoplasm)
   Genes: ERR2221280.contigs.RAST.CDS.1533 or ERR2221280.contigs.RAST.CDS.1099

13. undecaprenyl-diphosphatase, EC 3.6.1.27
   H2O + Undecaprenyl diphosphate => H+ + phosphate + Undecaprenyl phosphate  (cytoplasm)
   Genes: ERR2221280.contigs.RAST.CDS.1272

14. Teichoic acid glucose substituted export
   Peptidoglycan polymer (n-1 subunits) + Prenol-45n teichoic acid-glucose substituted <=> glycerol teichoic acid (n=45), linked, glucose substituted + Undecaprenyl phosphate  (cytoplasm)
   Genes: ERR2221280.contigs.RAST.CDS.431 and unknown gene

15. Teichoic acid unsubstituted export
   Peptidoglycan polymer (n-1 subunits) + Prenol-45n teichoic acid <=> glycerol teichoic acid (n=45), linked, unsubstituted + Undecaprenyl phosphate  (cytoplasm)
   Genes: unknown gene and ERR2221280.contigs.RAST.CDS.431

16. Polyglycerol-phosphate alpha-glucosyltransferase
   Prenol-45n teichoic acid + 45 UDPglucose <=> 45 H+ + Prenol-45n teichoic acid-glucose substituted + 45 UDP  (cytoplasm)
   Genes: ERR2221280.contigs.RAST.CDS.46

17. glucosamine-1-phosphate N-acetyltransferase, EC 2.3.1.157
   Acetyl-CoA + D-Glucosamine 1-phosphate => N-Acetyl-D-glucosamine 1-phosphate + CoA + H+  (cytoplasm)
   Genes: ERR2221280.contigs.RAST.CDS.1785 and ERR2221280.contigs.RAST.CDS.1785

18. glutamine synthetase (uaaAgld), EC 6.3.1.2
   ATP + Ammonium + Undecaprenyl-diphospho-N-acetylmuramoyl-(N-acetylglucosamine)-L-alanyl-D-glutamyl-L-lysyl-D-alanyl-D-alanine => ADP + H+ + phosphate + Undecaprenyl-diphospho-N-acetylmuramoyl-(N-acetylglucosamine)-L-alanyl-D-glutaminyl-L-lysyl-D-alanyl-D-alanine  (cytoplasm)
   Genes: ERR2221280.contigs.RAST.CDS.875

19. Hexadecanoyl(palmitoyl)-glycerol-3-phosphate O-acyltransferase
   Glycerol 3-phosphate + fa6coa,Iso-C16:0 CoA Isohexadecanoyl-CoA <=> 1-hexadecanoyl-sn-glycerol 3-phosphate + CoA  (cytoplasm)
   Genes: ERR2221280.contigs.RAST.CDS.164 and ERR2221280.contigs.RAST.CDS.1052

20. phosphoglucosamine mutase, EC 5.4.2.10
   D-Glucosamine 1-phosphate <=> D-Glucosamine 6-phosphate  (cytoplasm)
   Genes: ERR2221280.contigs.RAST.CDS.1666 or ERR2221280.contigs.RAST.CDS.276

21. Stearoyl-glycerol-3-phosphate O-acyltransferase
   Glycerol 3-phosphate + Stearoyl-CoA (n-C18:0CoA) => 1-octadecanoyl-sn-glycerol 3-phosphate + CoA  (cytoplasm)
   Genes: ERR2221280.contigs.RAST.CDS.164 and ERR2221280.contigs.RAST.CDS.1052

22. Tetradecanoyl-CoA(myristoyl)-glycerol-3-phosphate O-acyltransferase
   Glycerol 3-phosphate + Tetradecanoyl-CoA (n-C14:0CoA) <=> 1-tetradecanoyl-sn-glycerol 3-phosphate + CoA  (cytoplasm)
   Genes: ERR2221280.contigs.RAST.CDS.164 and ERR2221280.contigs.RAST.CDS.1052

23. Myristoyl-lipoteichoic acid synthesis n=24 linked glucose substituted
   Myristoyllipoteichoic acid (n=24), linked, unsubstituted + 24 UDPglucose <=> 24 H+ + Myristoyllipoteichoic acid (n=24), linked, glucose substituted + 24 UDP  (cytoplasm)
   Genes: ERR2221280.contigs.RAST.CDS.46

24. Palmitoyl-lipoteichoic acid synthesis n=24 linked glucose substituted
   Palmitoyllipoteichoic acid (n=24), linked, unsubstituted + 24 UDPglucose <=> 24 H+ + Palmitoyllipoteichoic acid (n=24), linked, glucose substituted + 24 UDP  (cytoplasm)
   Genes: ERR2221280.contigs.RAST.CDS.46

25. Stearoyl-lipoteichoic acsd synthesis n=24 linked glucose substituted
   Stearoyllipoteichoic acid (n=24), linked, unsubstituted + 24 UDPglucose <=> 24 H+ + Stearoyllipoteichoic acid (n=24), linked, glucose substituted + 24 UDP  (cytoplasm)
   Genes: ERR2221280.contigs.RAST.CDS.46

26. Anteisopentadecanoyl-lipoteichoic acid synthesis n=24 linked glucose substituted
   Anteisopentadecanoyllipoteichoic acid (n=24), linked, unsubstituted + 24 UDPglucose <=> Anteisopentadecanoyllipoteichoic acid (n=24), linked, glucose substituted + 24 H+ + 24 UDP  (cytoplasm)
   Genes: ERR2221280.contigs.RAST.CDS.46

27. Anteisoheptadecanoyl-lipoteichoic acid synthesis n=24 linked glucose substituted
   Anteisoheptadecanoyllipoteichoic acid (n=24), linked, unsubstituted + 24 UDPglucose <=> Anteisoheptadecanoyllipoteichoic acid (n=24), linked, glucose substituted + 24 H+ + 24 UDP  (cytoplasm)
   Genes: ERR2221280.contigs.RAST.CDS.46

28. Isotetradecanoyl-lipoteichoic acid synthesis n=24 linked glucose substituted
   Isotetradecanoyllipoteichoic acid (n=24), linked, unsubstituted + 24 UDPglucose <=> 24 H+ + Isotetradecanoyllipoteichoic acid (n=24), linked, glucose substituted + 24 UDP  (cytoplasm)
   Genes: ERR2221280.contigs.RAST.CDS.46

29. Isopentadecanoyl-lipoteichoic acid synthesis n=24 linked glucose substituted
   Isopentadecanoyllipoteichoic acid (n=24), linked, unsubstituted + 24 UDPglucose <=> 24 H+ + Isopentadecanoyllipoteichoic acid (n=24), linked, glucose substituted + 24 UDP  (cytoplasm)
   Genes: ERR2221280.contigs.RAST.CDS.46

30. Isohexadecanoyl-lipoteichoic acid synthesis n=24 linked glucose substituted
   Isohexadecanoyllipoteichoic acid (n=24), linked, unsubstituted + 24 UDPglucose <=> 24 H+ + Isohexadecanoyllipoteichoic acid (n=24), linked, glucose substituted + 24 UDP  (cytoplasm)
   Genes: ERR2221280.contigs.RAST.CDS.46

31. Isoheptadecanoyl-lipoteichoic acid synthesis n=24 linked glucose substituted
   Isoheptadecanoyllipoteichoic acid (n=24), linked, unsubstituted + 24 UDPglucose <=> 24 H+ + Isoheptadecanoyllipoteichoic acid (n=24), linked, glucose substituted + 24 UDP  (cytoplasm)
   Genes: ERR2221280.contigs.RAST.CDS.46

32. Myristoyl-lipoteichoic acid synthesis n=24 unlinked D-alanine substituted
   24 D-alanine + 24 ATP + Myristoyllipoteichoic acid (n=24), linked, unsubstituted => 24 AMP + 24 H2O + Myristoyllipoteichoic acid (n=24), linked, D-alanine substituted + 24 Diphosphate  (cytoplasm)
   Genes: ERR2221280.contigs.RAST.CDS.890

33. Palmitoyl-lipoteichoic acid synthesis n=24 unlinked D-alanine substituted
   24 D-alanine + 24 ATP + Palmitoyllipoteichoic acid (n=24), linked, unsubstituted => 24 AMP + 24 H2O + Palmitoyllipoteichoic acid (n=24), linked, D-alanine substituted + 24 Diphosphate  (cytoplasm)
   Genes: ERR2221280.contigs.RAST.CDS.890

34. Stearoyl-lipoteichoic acid synthesis n=24 unlinked D-alanine substituted
   24 D-alanine + 24 ATP + Stearoyllipoteichoic acid (n=24), linked, unsubstituted => 24 AMP + 24 H2O + 24 Diphosphate + Stearoyllipoteichoic acid (n=24), linked, D-alanine substituted  (cytoplasm)
   Genes: ERR2221280.contigs.RAST.CDS.890

35. Anteisopentadecanoyl-lipoteichoic acid synthesis n=24 unlinked D-alanine substituted
   Anteisopentadecanoyllipoteichoic acid (n=24), linked, unsubstituted + 24 D-alanine + 24 ATP => Anteisopentadecanoyllipoteichoic acid (n=24), linked, D-alanine substituted + 24 AMP + 24 H2O + 24 Diphosphate  (cytoplasm)
   Genes: ERR2221280.contigs.RAST.CDS.890

36. Anteisoheptadecanoyl-lipoteichoic acid synthesis n=24 unlinked D-alanine substituted
   Anteisoheptadecanoyllipoteichoic acid (n=24), linked, unsubstituted + 24 D-alanine + 24 ATP => Anteisoheptadecanoyllipoteichoic acid (n=24), linked, D-alanine substituted + 24 AMP + 24 H2O + 24 Diphosphate  (cytoplasm)
   Genes: ERR2221280.contigs.RAST.CDS.890

37. Isotetradecanoyl-lipoteichoic acid synthesis n=24 unlinked D-alanine substituted
   24 D-alanine + 24 ATP + Isotetradecanoyllipoteichoic acid (n=24), linked, unsubstituted => 24 AMP + 24 H2O + Isotetradecanoyllipoteichoic acid (n=24), linked, D-alanine substituted + 24 Diphosphate  (cytoplasm)
   Genes: ERR2221280.contigs.RAST.CDS.890

38. Isopentadecanoyl-lipoteichoic acid synthesis n=24 unlinked D-alanine substituted
   24 D-alanine + 24 ATP + Isopentadecanoyllipoteichoic acid (n=24), linked, unsubstituted => 24 AMP + 24 H2O + Isopentadecanoyllipoteichoic acid (n=24), linked, D-alanine substituted + 24 Diphosphate  (cytoplasm)
   Genes: ERR2221280.contigs.RAST.CDS.890

39. Isohexadecanoyl-lipoteichoic acid synthesis n=24 unlinked D-alanine substituted
   24 D-alanine + 24 ATP + Isohexadecanoyllipoteichoic acid (n=24), linked, unsubstituted => 24 AMP + 24 H2O + Isohexadecanoyllipoteichoic acid (n=24), linked, D-alanine substituted + 24 Diphosphate  (cytoplasm)
   Genes: ERR2221280.contigs.RAST.CDS.890

40. Isoheptadecanoyl-lipoteichoic acid synthesis n=24 unlinked D-alanine substituted
   24 D-alanine + 24 ATP + Isoheptadecanoyllipoteichoic acid (n=24), linked, unsubstituted => 24 AMP + 24 H2O + Isoheptadecanoyllipoteichoic acid (n=24), linked, D-alanine substituted + 24 Diphosphate  (cytoplasm)
   Genes: ERR2221280.contigs.RAST.CDS.890

41. myristoyl-lipoteichoic acid synthesis (n=24), linked, N-acetylglucosamine substituted, EC 2.7.8.-
   Myristoyllipoteichoic acid (n=24), linked, unsubstituted + 24 UDP-N-acetyl-alpha-D-glucosamine(2-) <=> 24 H+ + Myristoyllipoteichoic acid (n=24), linked, N-acetyl-D-glucosamine + 24 UDP  (cytoplasm)
   Genes: ERR2221280.contigs.RAST.CDS.1684

42. palmitoyl-lipoteichoic acid synthesis (n=24), linked, N-acetylglucosamine substituted, EC 2.7.8.-
   Palmitoyllipoteichoic acid (n=24), linked, unsubstituted + 24 UDP-N-acetyl-alpha-D-glucosamine(2-) <=> 24 H+ + Palmitoyllipoteichoic acid (n=24), linked, N-acetyl-D-glucosamine + 24 UDP  (cytoplasm)
   Genes: ERR2221280.contigs.RAST.CDS.1684

43. stearoyl-lipoteichoic acid synthesis (n=24), linked, N-acetylglucosamine substituted, EC 2.7.8.-
   Stearoyllipoteichoic acid (n=24), linked, unsubstituted + 24 UDP-N-acetyl-alpha-D-glucosamine(2-) <=> 24 H+ + Stearoyllipoteichoic acid (n=24), linked, N-acetyl-D-glucosamine + 24 UDP  (cytoplasm)
   Genes: ERR2221280.contigs.RAST.CDS.1684

44. anteisopentadecanoyl-lipoteichoic acid synthesis (n=24), linked, N-acetylglucosamine substituted, EC 2.7.8.-
   Anteisopentadecanoyllipoteichoic acid (n=24), linked, unsubstituted + 24 UDP-N-acetyl-alpha-D-glucosamine(2-) <=> Anteisopentadecanoyllipoteichoic acid (n=24), linked, N-acetyl-D-glucosamine + 24 H+ + 24 UDP  (cytoplasm)
   Genes: ERR2221280.contigs.RAST.CDS.1684

45. anteisoheptadecanoyl-lipoteichoic acid synthesis (n=24), linked, N-acetylglucosamine substituted, EC 2.7.8.-
   Anteisoheptadecanoyllipoteichoic acid (n=24), linked, unsubstituted + 24 UDP-N-acetyl-alpha-D-glucosamine(2-) <=> Anteisoheptadecanoyllipoteichoic acid (n=24), linked, N-acetyl-D-glucosamine + 24 H+ + 24 UDP  (cytoplasm)
   Genes: ERR2221280.contigs.RAST.CDS.1684

46. isotetradecanoyl-lipoteichoic acid synthesis (n=24), linked, N-acetylglucosamine substituted, EC 2.7.8.-
   Isotetradecanoyllipoteichoic acid (n=24), linked, unsubstituted + 24 UDP-N-acetyl-alpha-D-glucosamine(2-) <=> 24 H+ + Isotetradecanoyllipoteichoic acid (n=24), linked, N-acetyl-D-glucosamine + 24 UDP  (cytoplasm)
   Genes: ERR2221280.contigs.RAST.CDS.1684

47. isopentadecanoyl-lipoteichoic acid synthesis (n=24), linked, N-acetylglucosamine substituted, EC 2.7.8.-
   Isopentadecanoyllipoteichoic acid (n=24), linked, unsubstituted + 24 UDP-N-acetyl-alpha-D-glucosamine(2-) <=> 24 H+ + Isopentadecanoyllipoteichoic acid (n=24), linked, N-acetyl-D-glucosamine + 24 UDP  (cytoplasm)
   Genes: ERR2221280.contigs.RAST.CDS.1684

48. isohexadecanoyl-lipoteichoic acid synthesis (n=24), linked, N-acetylglucosamine substituted, EC 2.7.8.-
   Isohexadecanoyllipoteichoic acid (n=24), linked, unsubstituted + 24 UDP-N-acetyl-alpha-D-glucosamine(2-) <=> 24 H+ + Isohexadecanoyllipoteichoic acid (n=24), linked, N-acetyl-D-glucosamine + 24 UDP  (cytoplasm)
   Genes: ERR2221280.contigs.RAST.CDS.1684

49. isoheptadecanoyl-lipoteichoic acid synthesis (n=24), linked, N-acetylglucosamine substituted, EC 2.7.8.-
   Isoheptadecanoyllipoteichoic acid (n=24), linked, unsubstituted + 24 UDP-N-acetyl-alpha-D-glucosamine(2-) <=> 24 H+ + Isoheptadecanoyllipoteichoic acid (n=24), linked, N-acetyl-D-glucosamine + 24 UDP  (cytoplasm)
   Genes: ERR2221280.contigs.RAST.CDS.1684

50. UDP-N-acetylenolpyruvoylglucosamine reductase, EC 1.1.1.158
   H+ + NADPH + UDP-N-acetyl-3-O-(1-carboxyvinyl)-D-glucosamine => NADP+ + UDP-N-acetylmuramate  (cytoplasm)
   Genes: ERR2221280.contigs.RAST.CDS.280

51. UDP-N-acetylmuramoyl-L-alanine synthetase, EC 6.3.2.8
   L-alanine + ATP + UDP-N-acetylmuramate => ADP + H+ + phosphate + UDP-N-acetylmuramoyl-L-alanine  (cytoplasm)
   Genes: ERR2221280.contigs.RAST.CDS.1514

52. UDP-N-acetylmuramoyl-L-alanyl-D-glutamate synthetase, EC 6.3.2.9
   ATP + D-Glutamate + UDP-N-acetylmuramoyl-L-alanine => ADP + H+ + phosphate + UDP-N-acetylmuramoyl-L-alanyl-D-glutamate  (cytoplasm)
   Genes: ERR2221280.contigs.RAST.CDS.547

53. UDP-N-acetylmuramoyl-L-alanyl-D-glutamyl-meso-2,6-diaminopimelate synthetase, EC 6.3.2.13
   meso-2,6-Diaminoheptanedioate + ATP + UDP-N-acetylmuramoyl-L-alanyl-D-glutamate => ADP + H+ + phosphate + UDP-N-acetylmuramoyl-L-alanyl-D-gamma-glutamyl-meso-2,6-diaminopimelate  (cytoplasm)

54. UDP-N-acetylmuramoyl-L-alanyl-D-glutamyl-meso-2,6-diaminopimeloyl-D-alanyl-D-alanine synthetase, EC 6.3.2.15
   D-Alanyl-D-alanine + ATP + UDP-N-acetylmuramoyl-L-alanyl-D-gamma-glutamyl-meso-2,6-diaminopimelate => ADP + H+ + phosphate + UDP-N-acetylmuramoyl-L-alanyl-D-glutamyl-meso-2,6-diaminopimeloyl-D-alanyl-D-alanine  (cytoplasm)

55. Undecaprenyl diphosphate synthase, EC 2.5.1.31
   Farnesyl diphosphate + 8 Isopentenyl diphosphate => 8 Diphosphate + Undecaprenyl diphosphate  (cytoplasm)
   Genes: ERR2221280.contigs.RAST.CDS.1184

Genes: ERR2221280.contigs.RAST.CDS.1684, ERR2221280.contigs.RAST.CDS.890, ERR2221280.contigs.RAST.CDS.891, ERR2221280.contigs.RAST.CDS.892, ERR2221280.contigs.RAST.CDS.893, ERR2221280.contigs.RAST.CDS.1785, ERR2221280.contigs.RAST.CDS.875, ERR2221280.contigs.RAST.CDS.164, ERR2221280.contigs.RAST.CDS.1052, ERR2221280.contigs.RAST.CDS.546, ERR2221280.contigs.RAST.CDS.1533, ERR2221280.contigs.RAST.CDS.1099, ERR2221280.contigs.RAST.CDS.1666, ERR2221280.contigs.RAST.CDS.276, ERR2221280.contigs.RAST.CDS.46, ERR2221280.contigs.RAST.CDS.431, ERR2221280.contigs.RAST.CDS.548, ERR2221280.contigs.RAST.CDS.547, ERR2221280.contigs.RAST.CDS.1514, ERR2221280.contigs.RAST.CDS.280, ERR2221280.contigs.RAST.CDS.1272, ERR2221280.contigs.RAST.CDS.1184